Lipid metabolism > sphingolipid biosynthesis > delta-8 sphingolipid desaturase (SLD)
Punica granatum, MapMan bin assignment (PLAZA 5.0)

Identifier: 5.4.10
Parent bin: Lipid metabolism > sphingolipid biosynthesis

Genes assigned to this bin (2):
- PGR031G0558
- PGR031G1723
